Pathway: Alanine, aspartate and glutamate metabolism - Janibacter sp. YB324
KEGG pathway jay00250
Organism: Janibacter sp. YB324 (Prokaryotes > Bacteria > Actinomycetota > Janibacter)
Derived from the reference map by orthology, which does not show that the pathway is active here.
Class: Metabolism > Amino acid metabolism

Reactions:
  Succinate semialdehyde => Succinate. Succinate semialdehyde + NAD+ + H2O <=> Succinate + NADH + H+ (R00713, EC 1.2.1.16). Catalysed by succinate-semialdehyde dehydrogenase / glutarate-semialdehyde dehydrogenase: H7A72_05125, H7A72_06415, H7A72_12255.
  Succinate semialdehyde => Succinate. Succinate semialdehyde + NADP+ + H2O <=> Succinate + NADPH + H+ (R00714, EC 1.2.1.16, 1.2.1.79). Catalysed by succinate-semialdehyde dehydrogenase / glutarate-semialdehyde dehydrogenase: H7A72_05125, H7A72_06415, H7A72_12255.
  L-Glutamate <=> Ammonia + 2-Oxoglutarate. L-Glutamate + NAD+ + H2O <=> 2-Oxoglutarate + Ammonia + NADH + H+ (R00243, EC 1.4.1.2, 1.4.1.3). Catalysed by glutamate dehydrogenase (NAD(P)+): H7A72_15530; glutamate dehydrogenase: H7A72_11245.
  L-Glutamate <=> Ammonia + 2-Oxoglutarate. L-Glutamate + NADP+ + H2O <=> 2-Oxoglutarate + Ammonia + NADPH + H+ (R00248, EC 1.4.1.13, 1.4.1.3, 1.4.1.4). Catalysed by glutamate dehydrogenase (NAD(P)+): H7A72_15530; glutamate dehydrogenase (NADP+): gdhA (H7A72_00860); glutamate synthase (NADPH) large chain: gltB (H7A72_08710); glutamate synthase (NADPH) small chain: H7A72_08705.
  L-Glutamine + 2-Oxoglutarate => L-Glutamate. 2 L-Glutamate + NADP+ <=> L-Glutamine + 2-Oxoglutarate + NADPH + H+ (R00114, EC 1.4.1.13). Catalysed by glutamate synthase (NADPH) large chain: gltB; glutamate synthase (NADPH) small chain: H7A72_08705.
  L-Glutamate => L-Glutamine. ATP + L-Glutamate + Ammonia <=> ADP + Orthophosphate + L-Glutamine (R00253, EC 6.3.1.2). Catalysed by glutamine synthetase: glnA (H7A72_06440), H7A72_09265.
  L-Glutamine => Ammonia + L-Glutamate. L-Glutamine + H2O <=> L-Glutamate + Ammonia (R00256, EC 3.5.1.2, 6.3.5.5). Catalysed by glutaminase: H7A72_15650; carbamoyl-phosphate synthase large subunit: carB (H7A72_08860); carbamoyl-phosphate synthase small subunit: carA (H7A72_08865); phosphoribosylformylglycinamidine synthase subunit PurQ / glutaminase: purQ (H7A72_01170).
  L-Glutamine => Carbamoyl phosphate. 2 ATP + L-Glutamine + HCO3- + H2O <=> 2 ADP + Orthophosphate + L-Glutamate + Carbamoyl phosphate (R00575, EC 6.3.5.5). Catalysed by carbamoyl-phosphate synthase large subunit: carB; carbamoyl-phosphate synthase small subunit: carA.
  L-Glutamine => D-Glucosamine 6-phosphate. L-Glutamine + D-Fructose 6-phosphate <=> L-Glutamate + D-Glucosamine 6-phosphate (R00768, EC 2.6.1.16). Catalysed by glutamine---fructose-6-phosphate transaminase (isomerizing): glmS (H7A72_12420).
  L-Glutamine => 5-Phosphoribosylamine. 5-Phosphoribosylamine + Diphosphate + L-Glutamate <=> L-Glutamine + 5-Phospho-alpha-D-ribose 1-diphosphate + H2O (R01072, EC 2.4.2.14). Catalysed by amidophosphoribosyltransferase: H7A72_01205.
  (S)-1-Pyrroline-5-carboxylate <=> L-Glutamate. (S)-1-Pyrroline-5-carboxylate + NAD+ + 2 H2O <=> L-Glutamate + NADH + H+ (R00707, EC 1.2.1.88). Catalysed by RHH-type transcriptional regulator, proline utilization regulon repressor / proline dehydrogenase / delta 1-pyrroline-5-carboxylate dehydrogenase: H7A72_04655.
  (S)-1-Pyrroline-5-carboxylate <=> L-Glutamate. (S)-1-Pyrroline-5-carboxylate + NADP+ + 2 H2O <=> L-Glutamate + NADPH + H+ (R00708, EC 1.2.1.88). Catalysed by RHH-type transcriptional regulator, proline utilization regulon repressor / proline dehydrogenase / delta 1-pyrroline-5-carboxylate dehydrogenase: H7A72_04655.
  L-Alanine <=> Pyruvate. L-Alanine + 2-Oxoglutarate <=> Pyruvate + L-Glutamate (R00258, EC 2.6.1.2). Catalysed by alanine-synthesizing transaminase: H7A72_13935.
  L-Aspartate => Oxaloacetate. L-Aspartate + H2O + Oxygen <=> Oxaloacetate + Ammonia + Hydrogen peroxide (R00357, EC 1.4.3.16). Catalysed by L-aspartate oxidase: H7A72_13165.
  L-Aspartate <=> L-Asparagine. ATP + L-Aspartate + L-Glutamine + H2O <=> AMP + Diphosphate + L-Asparagine + L-Glutamate (R00578, EC 6.3.5.4). Catalysed by asparagine synthase (glutamine-hydrolysing): asnB (H7A72_11935).
  L-Aspartate => N6-(1,2-Dicarboxyethyl)-AMP. GTP + IMP + L-Aspartate <=> GDP + Orthophosphate + N6-(1,2-Dicarboxyethyl)-AMP (R01135, EC 6.3.4.4). Catalysed by adenylosuccinate synthase: H7A72_01110.
  N6-(1,2-Dicarboxyethyl)-AMP => Fumarate. N6-(1,2-Dicarboxyethyl)-AMP <=> Fumarate + AMP (R01083, EC 4.3.2.2). Catalysed by adenylosuccinate lyase: purB (H7A72_14495).
  L-Aspartate => N-Carbamoyl-L-aspartate. Carbamoyl phosphate + L-Aspartate <=> Orthophosphate + N-Carbamoyl-L-aspartate (R01397, EC 2.1.3.2). Catalysed by aspartate carbamoyltransferase catalytic subunit: H7A72_08875.
  L-Aspartate => N-(L-Arginino)succinate. ATP + L-Citrulline + L-Aspartate <=> AMP + Diphosphate + N-(L-Arginino)succinate (R01954, EC 6.3.4.5). Catalysed by argininosuccinate synthase: argG (H7A72_09415).
  N-(L-Arginino)succinate => Fumarate. N-(L-Arginino)succinate <=> Fumarate + L-Arginine (R01086, EC 4.3.2.1). Catalysed by argininosuccinate lyase: argH (H7A72_09145).

Compounds on the reference map, across all species:
Ammonia; Pyruvate; L-Glutamate; 2-Oxoglutarate; Oxaloacetate; L-Alanine; Succinate; L-Aspartate; L-Glutamine; Fumarate; L-Asparagine; Citrate; Carbamoyl phosphate; Succinate semialdehyde; 4-Aminobutanoate; D-Glucosamine 6-phosphate; D-Aspartate; N-Carbamoyl-L-aspartate; 2-Oxoglutaramate; N-Acetyl-L-aspartate; 2-Oxosuccinamate; 5-Phosphoribosylamine; N-(L-Arginino)succinate; N6-(1,2-Dicarboxyethyl)-AMP; (S)-1-Pyrroline-5-carboxylate; N-Acetylaspartylglutamate; beta-Citryl-L-glutamate; N-Acetylaspartylglutamylglutamate

Related pathways:
  Glycolysis / Gluconeogenesis; Citrate cycle (TCA cycle); Arginine biosynthesis; Purine metabolism; Pyrimidine metabolism; Glycine, serine and threonine metabolism; Monobactam biosynthesis; Lysine biosynthesis; Arginine and proline metabolism; Histidine metabolism; beta-Alanine metabolism; Cyanoamino acid metabolism; D-Amino acid metabolism; Glutathione metabolism; Amino sugar and nucleotide sugar metabolism; Pyruvate metabolism; Glyoxylate and dicarboxylate metabolism; Butanoate metabolism; C5-Branched dibasic acid metabolism; Nicotinate and nicotinamide metabolism; Pantothenate and CoA biosynthesis; Porphyrin metabolism; Nitrogen metabolism
